Pathway: Erk5 MAPK signaling pathway
Species: Rattus rattus
Database: Rat Genome Database Pathway Ontology annotations
Description: The Erk5 pathway, also known as the big MAP kinase, is activated by various stresses but not by inflammatory cytokines. In HeLa and PC12 cells, the pathway can be activated by growth factors.
Identifier: PW:0000603
Parent terms: is a mitogen activated protein kinase signaling pathway
Child terms with annotated genes: altered Erk5 MAPK signaling pathway (1)
Evidence codes: ISO sequence orthology

Genes annotated directly (5):
- Map2k5 (mitogen-activated protein kinase kinase 5): ISO PMID:15631999; ISO PMID:16376520
- Map3k2 (mitogen-activated protein kinase kinase kinase 2): ISO PMID:16376520
- Map3k3 (mitogen-activated protein kinase kinase kinase 3): ISO PMID:16376520
- Sh2d2a (SH2 domain containing 2A): ISO PMID:16376520
- Wnk1 (WNK lysine deficient protein kinase 1): ISO PMID:16376520
